# Bacterial chemotaxis - Rubrivivax gelatinosus
KEGG pathway rge02030
Organism: Rubrivivax gelatinosus (Prokaryotes > Bacteria > Betaproteobacteria > Rubrivivax)
Genes are placed on KEGG's reference pathway by orthology. The organism may not use every step.
Class: Cellular Processes > Cell motility

[Interactions and regulation (reference wiring, genes placed by orthology)]
- cheA activates cheY group (cheY, RGE_05050 [cheY], RGE_07060 [cheY], RGE_37470 [cheY]) and cheB/RGE_36420 [cheBR]/RGE_46370 [cheBR] by phosphorylation.
- cheB/RGE_36420 [cheBR]/RGE_46370 [cheBR] activates and inhibits mcp/RGE_17150 [mcp]/RGE_37480 [mcp] and aer/mcp/RGE_34430 [aer] by demethylation.
- aer/mcp/RGE_34430 [aer] activates the complex of cheW + cheA.
- mcp/RGE_17150 [mcp]/RGE_37480 [mcp] activates the complex of cheW + cheA.
- cheY group acts indirectly on the complex of fliN/RGE_19590 [fliN] + fliM/RGE_19600 [fliM] + fliG/lfiG.
- The complex of fliN/RGE_19590 [fliN] + fliM/RGE_19600 [fliM] + fliG/lfiG acts indirectly on the complex of motA/lafT + motB/lafU.
- cheD activates mcp/RGE_17150 [mcp]/RGE_37480 [mcp] and aer/mcp/RGE_34430 [aer].
- cheR/RGE_36420 [cheBR]/RGE_46370 [cheBR] activates and inhibits mcp/RGE_17150 [mcp]/RGE_37480 [mcp] and aer/mcp/RGE_34430 [aer] by methylation.
- cheZ inhibits cheY group by dephosphorylation.
- fliN/RGE_19590 [fliN] inhibits cheY group by dephosphorylation.
- Maltose activates malE.
- D-Ribose activates rbsB/RGE_42930 [rbsB].
- Dipeptide activates dppA.
- Serine activates mcp.
- mcp activates the complex of cheW + cheA.

[Genes]
- mcp (RGE_03870): methyl-accepting chemotaxis protein [K03406]
- mcp (RGE_06770): methyl-accepting chemotaxis protein [K03406]
- mcp (RGE_07020): methyl-accepting chemotaxis sensory transducer with Cache sensor [K03406]
- mcp (RGE_07040): methyl-accepting chemotaxis protein [K03406]
- mcp (RGE_07900): methyl-accepting chemotaxis protein [K03406]
- mcp (RGE_07910): methyl-accepting chemotaxis protein [K03406]
- mcp (RGE_09090): methyl-accepting chemotaxis sensory transducer [K03406]
- mcp (RGE_10090): methyl-accepting chemotaxis protein [K03406]
- mcp (RGE_11460): methyl-accepting chemotaxis protein [K03406, K05874]
- RGE_17150: putative chemotaxis protein [K03406]
- mcp (RGE_17590): methyl-accepting chemotaxis sensory transducer [K03406]
- mcp (RGE_17610): methyl-accepting chemotaxis sensory transducer [K03406]
- mcp (RGE_17620): methyl-accepting chemotaxis sensory transducer [K03406]
- mcp (RGE_20330): methyl-accepting chemotaxis sensory transducer [K03406]
- mcp (RGE_22810): methyl-accepting chemotaxis protein [K03406]
- mcp (RGE_22840): methyl-accepting chemotaxis sensory transducer [K03406]
- mcp (RGE_22990): methyl-accepting chemotaxis protein [K03406]
- mcp (RGE_26800): methyl-accepting chemotaxis sensory transducer [K03406]
- mcp (RGE_30590): methyl-accepting chemotaxis protein [K03406]
- mcp (RGE_30800): methyl-accepting chemotaxis protein with syntaxin/epimorphin coiled-coil domain [K03406]
- mcp (RGE_32450): methyl-accepting chemotaxis sensory transducer with Cache sensor [K03406]
- mcp (RGE_34330): methyl-accepting chemotaxis protein with syntaxin/epimorphin coiled-coil domain [K03406]
- mcp (RGE_36600): methyl-accepting chemotaxis protein [K03406]
- mcp (RGE_36610): methyl-accepting chemotaxis protein [K03406]
- mcp (RGE_37440): methyl-accepting chemotaxis protein [K03406]
- RGE_37480: bacterial chemotaxis sensory transducer domain protein [K03406]
- mcp (RGE_39370): methyl-accepting chemotaxis sensory transducer [K03406]
- mcp (RGE_39380): methyl-accepting chemotaxis protein [K03406]
- mcp (RGE_39390): methyl-accepting chemotaxis sensory transducer, HTP domain containing [K03406]
- mcp (RGE_39410): methyl-accepting chemotaxis sensory transducer, putative [K03406]
- mcp (RGE_42050): methyl-accepting chemotaxis protein [K03406]
- mcp (RGE_42580): methyl-accepting chemotaxis protein [K03406]
- mcp (RGE_44460): methyl-accepting chemotaxis sensory transducer [K03406]
- mcp (RGE_44470): methyl-accepting chemotaxis sensory transducer with Cache sensor [K03406]
- aer (RGE_00890): putative aerotaxis receptor Aer [K03776]
- RGE_34430: methyl-accepting chemotaxis sensory transducer with Pas/Pac sensor [K03776]
- mcp (RGE_37510): putative methyl-accepting chemotaxis protein with PAS/Pac sensor [K03776]
- aer (RGE_46160): aerotaxis sensor receptor Aer [K03776]
- malE (RGE_02630): maltose ABC transporter, maltose-binding periplasmic protein MalE [K10108]
- rbsB (RGE_17720): ribose ABC transporter substrate binding protein RbsB [K10439]
- RGE_42930: sugar-binding protein, putative [K10439]
- dppA (RGE_11000): dipeptide ABC transporter substrate binding protein DppA [K12368]
- cheA (RGE_37450): chemotaxis sensor histidine kinase CheA [K03407; EC 2.7.13.3]
- cheA (RGE_39360): chemotaxis sensor histidine kinase CheA [K03407; EC 2.7.13.3]
- cheW (RGE_07030): chemotaxis protein CheW [K03408]
- cheW (RGE_34110): chemotaxis protein CheW [K03408]
- cheW (RGE_37430): chemotaxis protein CheW [K03408]
- cheW (RGE_39400): chemotaxis protein CheW [K03408]
- RGE_05050: response regulator receiver protein CheY-like [K03413]
- RGE_07060: response regulator receiver protein CheY-like [K03413]
- cheY (RGE_17080): chemotaxis protein CheY [K03413]
- RGE_37470: response regulator receiver protein CheY-like [K03413]
- cheY (RGE_39350): chemotaxis protein CheY [K03413]
- cheZ (RGE_17090): chemotaxis phosphatase, CheZ [K03414]
- cheB (RGE_35440): protein-glutamate methylesterase CheB [K03412; EC 3.1.1.61, 3.5.1.44]
- cheB (RGE_37400): protein-glutamate methylesterase CheB [K03412; EC 3.1.1.61, 3.5.1.44]
- RGE_36420: methyltransferase/methylesterase, CheR/CheB with PAS/PAC sensor [K13924; EC 2.1.1.80, 3.1.1.61]
- RGE_46370: methyltransferase/methylesterase, CheR/CheB with PAS/PAC sensor [K13924; EC 2.1.1.80, 3.1.1.61]
- cheD (RGE_35430): chemoreceptor glutamine deamidase CheD [K03411; EC 3.5.1.44]
- cheR (RGE_35420): chemotaxis protein methyltransferase CheR [K00575; EC 2.1.1.80]
- cheR (RGE_37410): chemotaxis protein methyltransferase CheR [K00575; EC 2.1.1.80]
- fliG (RGE_16820): flagellar motor switch protein FliG [K02410]
- lfiG (RGE_19630): putative lateral flagellar LfiG-like motor switch protein [K02410]
- fliM (RGE_16760): flagellar motor switch protein FliM [K02416]
- RGE_19600: surface presentation of antigens (SPOA) protein [K02416]
- fliN (RGE_16750): flagellar motor switch protein FliN [K02417]
- RGE_19590: putative lateral flagellar FliN-like motor switch protein [K02417]
- motA (RGE_17060): flagellar motor protein MotA [K02556]
- lafT (RGE_19730): chemotaxis protein LafT [K02556]
- motB (RGE_17070): outer membrane chemotaxis MotB protein [K02557]
- lafU (RGE_19740): chemotaxis protein LafU [K02557]
